RNA biosynthesis > RNA polymerase II-dependent transcription > transcription co-activation > MEDIATOR complex > middle module > component MED21
Physcomitrium patens, MapMan bin assignment (MapMan store resource 542)

Identifier: 15.3.4.4.2.5
Parent bin: RNA biosynthesis > RNA polymerase II-dependent transcription > transcription co-activation > MEDIATOR complex > middle module

Genes assigned to this bin (1):
- pp3c1_16690v3.1
